Valine, leucine and isoleucine degradation - Marinimicrobium sp. C6131
KEGG pathway mke00280
Organism: Marinimicrobium sp. C6131 (Prokaryotes > Bacteria > other Gammaproteobacteria > Marinimicrobium)
Projected from a reference pathway through KEGG orthologs, so not all of it need apply to this organism.
Class: Metabolism > Amino acid metabolism

[Reactions]
- L-Leucine <=> 4-Methyl-2-oxopentanoate. L-Leucine + 2-Oxoglutarate <=> 4-Methyl-2-oxopentanoate + L-Glutamate (R01090, EC 2.6.1.42). Catalysed by branched-chain amino acid aminotransferase: OOT55_11485.
- Enzyme N6-(dihydrolipoyl)lysine => Enzyme N6-(lipoyl)lysine. Enzyme N6-(dihydrolipoyl)lysine + NAD+ <=> Enzyme N6-(lipoyl)lysine + NADH + H+ (R07618, EC 1.8.1.4). Catalysed by dihydrolipoyl dehydrogenase: lpdA (OOT55_06650), lpdA (OOT55_17710).
- (S)-3-Hydroxy-3-methylglutaryl-CoA => Acetoacetate. (S)-3-Hydroxy-3-methylglutaryl-CoA <=> Acetyl-CoA + Acetoacetate (R01360, EC 4.1.3.4). Catalysed by hydroxymethylglutaryl-CoA lyase: OOT55_11050.
- 2-Methylbut-2-enoyl-CoA => (2S,3S)-3-Hydroxy-2-methylbutanoyl-CoA. (2S,3S)-3-Hydroxy-2-methylbutanoyl-CoA <=> 2-Methylbut-2-enoyl-CoA + H2O (R04204, EC 4.2.1.17). Catalysed by 3-hydroxyacyl-CoA dehydrogenase / enoyl-CoA hydratase / 3-hydroxybutyryl-CoA epimerase: OOT55_05165; 3-hydroxyacyl-CoA dehydrogenase / enoyl-CoA hydratase / 3-hydroxybutyryl-CoA epimerase / enoyl-CoA isomerase: fadB (OOT55_05375).
- (2S,3S)-3-Hydroxy-2-methylbutanoyl-CoA <=> 2-Methylacetoacetyl-CoA. (2S,3S)-3-Hydroxy-2-methylbutanoyl-CoA + NAD+ <=> 2-Methylacetoacetyl-CoA + NADH + H+ (R04203, EC 1.1.1.35). Catalysed by 3-hydroxyacyl-CoA dehydrogenase / enoyl-CoA hydratase / 3-hydroxybutyryl-CoA epimerase: OOT55_05165; 3-hydroxyacyl-CoA dehydrogenase / enoyl-CoA hydratase / 3-hydroxybutyryl-CoA epimerase / enoyl-CoA isomerase: fadB.
- 2-Methylacetoacetyl-CoA => Propanoyl-CoA + Acetyl-CoA. Propanoyl-CoA + Acetyl-CoA <=> CoA + 2-Methylacetoacetyl-CoA (R00927, EC 2.3.1.16). Catalysed by acetyl-CoA acyltransferase: fadA (OOT55_05370).
- Acetyl-CoA <=> Acetoacetyl-CoA. 2 Acetyl-CoA <=> CoA + Acetoacetyl-CoA (R00238, EC 2.3.1.16, 2.3.1.9). Catalysed by acetyl-CoA C-acetyltransferase: OOT55_05160; acetyl-CoA acyltransferase: fadA.
- 2-Methylprop-2-enoyl-CoA => (S)-3-Hydroxyisobutyryl-CoA. 2-Methylprop-2-enoyl-CoA + H2O <=> (S)-3-Hydroxyisobutyryl-CoA (R04224, EC 4.2.1.17). Catalysed by 3-hydroxyacyl-CoA dehydrogenase / enoyl-CoA hydratase / 3-hydroxybutyryl-CoA epimerase: OOT55_05165; 3-hydroxyacyl-CoA dehydrogenase / enoyl-CoA hydratase / 3-hydroxybutyryl-CoA epimerase / enoyl-CoA isomerase: fadB.
- 3-Methylcrotonyl-CoA <=> 3-Hydroxyisovaleryl-CoA. 3-Hydroxyisovaleryl-CoA <=> 3-Methylcrotonyl-CoA + H2O (R04137, EC 4.2.1.17). Catalysed by 3-hydroxyacyl-CoA dehydrogenase / enoyl-CoA hydratase / 3-hydroxybutyryl-CoA epimerase: OOT55_05165; 3-hydroxyacyl-CoA dehydrogenase / enoyl-CoA hydratase / 3-hydroxybutyryl-CoA epimerase / enoyl-CoA isomerase: fadB.
- L-Valine <=> 3-Methyl-2-oxobutanoic acid. L-Valine + 2-Oxoglutarate <=> 3-Methyl-2-oxobutanoic acid + L-Glutamate (R01214, EC 2.6.1.42). Catalysed by branched-chain amino acid aminotransferase: OOT55_11485.
- L-Isoleucine <=> (S)-3-Methyl-2-oxopentanoic acid. L-Isoleucine + 2-Oxoglutarate <=> (S)-3-Methyl-2-oxopentanoic acid + L-Glutamate (R02199, EC 2.6.1.42). Catalysed by branched-chain amino acid aminotransferase: OOT55_11485.
- L-3-Aminoisobutanoate <=> (S)-Methylmalonate semialdehyde. L-3-Aminoisobutanoate + 2-Oxoglutarate <=> (S)-Methylmalonate semialdehyde + L-Glutamate (R04188, EC 2.6.1.22). Catalysed by 4-aminobutyrate aminotransferase / (S)-3-amino-2-methylpropionate transaminase / 5-aminovalerate transaminase: gabT (OOT55_17495).
